Prephenate biosynthesis in Terriglobus saanensis SP1PR4

Class: Metabolic intermediate biosynthesis. Proteins placed by automatic annotation (unreviewed entries).

Other members. Genes: AciPR4_3601 (E8UZL1)
